Pyrroloquinoline quinone biosynthesis in Sandaracinus amylolyticus

Class: Cofactor biosynthesis. Proteins placed by automatic annotation (unreviewed entries).

Member: pyrroloquinoline-quinone synthase (EC 1.3.3.11). Genes: pqqC (DB32_001403, A0A0F6SDY5)
  6-(2-amino-2-carboxyethyl)-7,8-dioxo-1,2,3,4,7,8-hexahydroquinoline-2,4-dicarboxylate + 3 O2 = pyrroloquinoline quinone + 2 H2O2 + 2 H2O + H(+) [RHEA:10692]
Member: PqqA peptide cyclase (EC 1.21.98.4). Genes: pqqE (DB32_001405, A0A0F6W0D2)
  [PQQ precursor protein] + S-adenosyl-L-methionine = E-Y cross-linked-[PQQ precursor protein] + 5'-deoxyadenosine + L-methionine + H(+) [RHEA:56836]
Other members. Genes: DB32_001404 (A0A0F6W0F8), pqqB (DB32_001402, A0A0F6YHM4)
